# Gorai.009G162500 targets (part 3 of 3)

Organism: Gossypium raimondii
Source: PlantRegMap
Method: promoter scan with the factor's binding motif, no further support

Genes with the motif in their promoter, continued:
Gorai.009G219700, Gorai.009G220300, Gorai.009G220500, Gorai.009G220600, Gorai.009G221800, Gorai.009G222900, Gorai.009G223100, Gorai.009G223200, Gorai.009G223600, Gorai.009G224600, Gorai.009G225100, Gorai.009G225400, Gorai.009G225600, Gorai.009G226000, Gorai.009G226900, Gorai.009G227600, Gorai.009G229300, Gorai.009G229400, Gorai.009G229900, Gorai.009G230000, Gorai.009G230700, Gorai.009G231200, Gorai.009G231400, Gorai.009G231900, Gorai.009G233100,
Gorai.009G233400, Gorai.009G233900, Gorai.009G237200, Gorai.009G237600, Gorai.009G237700, Gorai.009G238400, Gorai.009G239300, Gorai.009G240300, Gorai.009G240400, Gorai.009G241900, Gorai.009G243500, Gorai.009G244700, Gorai.009G244800, Gorai.009G245400, Gorai.009G247600, Gorai.009G248200, Gorai.009G250900, Gorai.009G251200, Gorai.009G251600, Gorai.009G251900, Gorai.009G253000, Gorai.009G253200, Gorai.009G253600, Gorai.009G254800, Gorai.009G254900,
Gorai.009G255300, Gorai.009G258600, Gorai.009G259200, Gorai.009G260800, Gorai.009G262900, Gorai.009G266200, Gorai.009G267900, Gorai.009G268300, Gorai.009G269500, Gorai.009G269800, Gorai.009G272300, Gorai.009G272900, Gorai.009G273300, Gorai.009G274100, Gorai.009G274700, Gorai.009G275500, Gorai.009G275700, Gorai.009G275900, Gorai.009G276200, Gorai.009G276600, Gorai.009G277400, Gorai.009G277600, Gorai.009G278300, Gorai.009G278900, Gorai.009G279400,
Gorai.009G280500, Gorai.009G281000, Gorai.009G281400, Gorai.009G281500, Gorai.009G281900, Gorai.009G282000, Gorai.009G283300, Gorai.009G284200, Gorai.009G285300, Gorai.009G285400, Gorai.009G285500, Gorai.009G287100, Gorai.009G287200, Gorai.009G287800, Gorai.009G288400, Gorai.009G290400, Gorai.009G290600, Gorai.009G293100, Gorai.009G294500, Gorai.009G296000, Gorai.009G296900, Gorai.009G297200, Gorai.009G298700, Gorai.009G300200, Gorai.009G303400,
Gorai.009G303500, Gorai.009G305800, Gorai.009G307100, Gorai.009G307600, Gorai.009G307800, Gorai.009G308200, Gorai.009G308900, Gorai.009G310000, Gorai.009G310800, Gorai.009G311300, Gorai.009G312900, Gorai.009G314000, Gorai.009G314700, Gorai.009G315000, Gorai.009G315800, Gorai.009G315900, Gorai.009G316100, Gorai.009G317400, Gorai.009G318200, Gorai.009G319300, Gorai.009G319700, Gorai.009G322600, Gorai.009G322700, Gorai.009G323400, Gorai.009G324000,
Gorai.009G324600, Gorai.009G327600, Gorai.009G327900, Gorai.009G330500, Gorai.009G330900, Gorai.009G331700, Gorai.009G332200, Gorai.009G332500, Gorai.009G333300, Gorai.009G337600, Gorai.009G342500, Gorai.009G342900, Gorai.009G343600, Gorai.009G343800, Gorai.009G344400, Gorai.009G344500, Gorai.009G345800, Gorai.009G345900, Gorai.009G346000, Gorai.009G348900, Gorai.009G350200, Gorai.009G350400, Gorai.009G351400, Gorai.009G351500, Gorai.009G352900,
Gorai.009G353400, Gorai.009G354600, Gorai.009G354700, Gorai.009G355300, Gorai.009G356300, Gorai.009G357900, Gorai.009G358300, Gorai.009G359600, Gorai.009G362200, Gorai.009G363000, Gorai.009G363300, Gorai.009G365900, Gorai.009G366400, Gorai.009G366500, Gorai.009G366600, Gorai.009G366900, Gorai.009G367400, Gorai.009G367600, Gorai.009G368200, Gorai.009G368700, Gorai.009G372000, Gorai.009G372100, Gorai.009G373200, Gorai.009G373900, Gorai.009G374100,
Gorai.009G374200, Gorai.009G376000, Gorai.009G376400, Gorai.009G376900, Gorai.009G377100, Gorai.009G377200, Gorai.009G378200, Gorai.009G378800, Gorai.009G379100, Gorai.009G379300, Gorai.009G379700, Gorai.009G380600, Gorai.009G382200, Gorai.009G382700, Gorai.009G383000, Gorai.009G383400, Gorai.009G384000, Gorai.009G385200, Gorai.009G387100, Gorai.009G387600, Gorai.009G389900, Gorai.009G390100, Gorai.009G391200, Gorai.009G391500, Gorai.009G392300,
Gorai.009G394700, Gorai.009G395600, Gorai.009G396900, Gorai.009G397300, Gorai.009G397600, Gorai.009G397800, Gorai.009G398300, Gorai.009G398800, Gorai.009G399300, Gorai.009G399400, Gorai.009G399500, Gorai.009G400500, Gorai.009G402200, Gorai.009G402800, Gorai.009G403200, Gorai.009G403500, Gorai.009G404100, Gorai.009G404700, Gorai.009G406100, Gorai.009G406200, Gorai.009G407400, Gorai.009G407900, Gorai.009G408100, Gorai.009G408200, Gorai.009G408800,
Gorai.009G412500, Gorai.009G412800, Gorai.009G413100, Gorai.009G415400, Gorai.009G416400, Gorai.009G418100, Gorai.009G419700, Gorai.009G420400, Gorai.009G421000, Gorai.009G421200, Gorai.009G421400, Gorai.009G421600, Gorai.009G422100, Gorai.009G422600, Gorai.009G422900, Gorai.009G427700, Gorai.009G430000, Gorai.009G434500, Gorai.009G435700, Gorai.009G439500, Gorai.009G439700, Gorai.009G439800, Gorai.009G442500, Gorai.009G442900, Gorai.009G443000,
Gorai.009G443200, Gorai.009G443300, Gorai.009G443600, Gorai.009G444700, Gorai.009G445900, Gorai.009G446500, Gorai.009G449200, Gorai.009G450300, Gorai.009G451400, Gorai.009G451600, Gorai.009G453300, Gorai.009G454000, Gorai.010G001000, Gorai.010G001100, Gorai.010G001200, Gorai.010G002300, Gorai.010G002400, Gorai.010G004700, Gorai.010G004900, Gorai.010G005200, Gorai.010G005700, Gorai.010G006200, Gorai.010G006400, Gorai.010G008700, Gorai.010G008900,
Gorai.010G009300, Gorai.010G011300, Gorai.010G011400, Gorai.010G011600, Gorai.010G012900, Gorai.010G013800, Gorai.010G014100, Gorai.010G015000, Gorai.010G017000, Gorai.010G017300, Gorai.010G020400, Gorai.010G021800, Gorai.010G022000, Gorai.010G022100, Gorai.010G022600, Gorai.010G023400, Gorai.010G023900, Gorai.010G026400, Gorai.010G026500, Gorai.010G028500, Gorai.010G029000, Gorai.010G030200, Gorai.010G030800, Gorai.010G032200, Gorai.010G032700,
Gorai.010G033100, Gorai.010G033400, Gorai.010G033900, Gorai.010G034500, Gorai.010G035400, Gorai.010G035800, Gorai.010G036400, Gorai.010G037100, Gorai.010G037300, Gorai.010G038500, Gorai.010G039200, Gorai.010G039700, Gorai.010G040000, Gorai.010G040100, Gorai.010G041300, Gorai.010G042000, Gorai.010G042200, Gorai.010G042400, Gorai.010G042500, Gorai.010G042600, Gorai.010G042800, Gorai.010G045700, Gorai.010G047100, Gorai.010G047900, Gorai.010G048200,
Gorai.010G049500, Gorai.010G049700, Gorai.010G051800, Gorai.010G052900, Gorai.010G053000, Gorai.010G053300, Gorai.010G054100, Gorai.010G054600, Gorai.010G054700, Gorai.010G055000, Gorai.010G056000, Gorai.010G057700, Gorai.010G060400, Gorai.010G060500, Gorai.010G062900, Gorai.010G063100, Gorai.010G065500, Gorai.010G065600, Gorai.010G066300, Gorai.010G067400, Gorai.010G067600, Gorai.010G067800, Gorai.010G068400, Gorai.010G069600, Gorai.010G073100,
Gorai.010G073400, Gorai.010G073500, Gorai.010G073600, Gorai.010G074300, Gorai.010G075100, Gorai.010G077200, Gorai.010G077400, Gorai.010G077600, Gorai.010G077700, Gorai.010G078400, Gorai.010G078900, Gorai.010G079100, Gorai.010G080000, Gorai.010G080700, Gorai.010G080900, Gorai.010G081000, Gorai.010G082800, Gorai.010G083500, Gorai.010G085300, Gorai.010G085500, Gorai.010G086100, Gorai.010G086600, Gorai.010G086800, Gorai.010G086900, Gorai.010G087900,
Gorai.010G088000, Gorai.010G088600, Gorai.010G089100, Gorai.010G089200, Gorai.010G089900, Gorai.010G090700, Gorai.010G091100, Gorai.010G091200, Gorai.010G093000, Gorai.010G095300, Gorai.010G095900, Gorai.010G096800, Gorai.010G097600, Gorai.010G098400, Gorai.010G099000, Gorai.010G099200, Gorai.010G099800, Gorai.010G100300, Gorai.010G101600, Gorai.010G103000, Gorai.010G104200, Gorai.010G104300, Gorai.010G104600, Gorai.010G104700, Gorai.010G105000,
Gorai.010G106600, Gorai.010G109900, Gorai.010G110000, Gorai.010G110400, Gorai.010G110700, Gorai.010G111600, Gorai.010G112700, Gorai.010G112900, Gorai.010G113700, Gorai.010G115100, Gorai.010G115500, Gorai.010G115800, Gorai.010G115900, Gorai.010G116100, Gorai.010G116800, Gorai.010G117200, Gorai.010G118000, Gorai.010G119200, Gorai.010G120300, Gorai.010G120600, Gorai.010G121200, Gorai.010G121500, Gorai.010G122200, Gorai.010G123800, Gorai.010G123900,
Gorai.010G125200, Gorai.010G126000, Gorai.010G126200, Gorai.010G126600, Gorai.010G127100, Gorai.010G128100, Gorai.010G128400, Gorai.010G128800, Gorai.010G131000, Gorai.010G131700, Gorai.010G131900, Gorai.010G132000, Gorai.010G132900, Gorai.010G133200, Gorai.010G134500, Gorai.010G134800, Gorai.010G137500, Gorai.010G138500, Gorai.010G138600, Gorai.010G138800, Gorai.010G140200, Gorai.010G140800, Gorai.010G140900, Gorai.010G141200, Gorai.010G141500,
Gorai.010G141800, Gorai.010G142200, Gorai.010G144400, Gorai.010G146200, Gorai.010G146900, Gorai.010G147300, Gorai.010G148100, Gorai.010G148600, Gorai.010G149900, Gorai.010G150400, Gorai.010G151500, Gorai.010G151600, Gorai.010G152300, Gorai.010G153100, Gorai.010G155500, Gorai.010G155800, Gorai.010G156400, Gorai.010G156700, Gorai.010G157300, Gorai.010G158100, Gorai.010G158300, Gorai.010G159300, Gorai.010G159400, Gorai.010G160600, Gorai.010G161600,
Gorai.010G161700, Gorai.010G162400, Gorai.010G163100, Gorai.010G164800, Gorai.010G165400, Gorai.010G165600, Gorai.010G165700, Gorai.010G166800, Gorai.010G167500, Gorai.010G167800, Gorai.010G168200, Gorai.010G168300, Gorai.010G168900, Gorai.010G169500, Gorai.010G169700, Gorai.010G172100, Gorai.010G172200, Gorai.010G172500, Gorai.010G174000, Gorai.010G174200, Gorai.010G174600, Gorai.010G174800, Gorai.010G174900, Gorai.010G175100, Gorai.010G175600,
Gorai.010G176100, Gorai.010G176700, Gorai.010G178200, Gorai.010G178900, Gorai.010G179300, Gorai.010G179600, Gorai.010G180100, Gorai.010G180200, Gorai.010G180300, Gorai.010G180500, Gorai.010G180900, Gorai.010G182700, Gorai.010G183000, Gorai.010G184800, Gorai.010G186900, Gorai.010G188200, Gorai.010G188700, Gorai.010G188900, Gorai.010G189600, Gorai.010G190800, Gorai.010G190900, Gorai.010G191200, Gorai.010G191600, Gorai.010G191700, Gorai.010G192400,
Gorai.010G193100, Gorai.010G194400, Gorai.010G194600, Gorai.010G195000, Gorai.010G195200, Gorai.010G195400, Gorai.010G195800, Gorai.010G198400, Gorai.010G198600, Gorai.010G199100, Gorai.010G199700, Gorai.010G200500, Gorai.010G200700, Gorai.010G201000, Gorai.010G207500, Gorai.010G208900, Gorai.010G209100, Gorai.010G210200, Gorai.010G210600, Gorai.010G211200, Gorai.010G211800, Gorai.010G212400, Gorai.010G212500, Gorai.010G213200, Gorai.010G213300,
Gorai.010G214700, Gorai.010G214800, Gorai.010G215900, Gorai.010G216000, Gorai.010G217900, Gorai.010G218300, Gorai.010G219200, Gorai.010G219300, Gorai.010G220000, Gorai.010G222300, Gorai.010G223000, Gorai.010G226300, Gorai.010G226500, Gorai.010G226700, Gorai.010G227000, Gorai.010G227400, Gorai.010G228200, Gorai.010G229200, Gorai.010G229600, Gorai.010G229700, Gorai.010G230700, Gorai.010G231100, Gorai.010G231400, Gorai.010G232700, Gorai.010G233900,
Gorai.010G235700, Gorai.010G235900, Gorai.010G236300, Gorai.010G236800, Gorai.010G237200, Gorai.010G237400, Gorai.010G237600, Gorai.010G237900, Gorai.010G238100, Gorai.010G238600, Gorai.010G239400, Gorai.010G239600, Gorai.010G240100, Gorai.010G240900, Gorai.010G241600, Gorai.010G241800, Gorai.010G243000, Gorai.010G243600, Gorai.010G244200, Gorai.010G244300, Gorai.010G244400, Gorai.010G245800, Gorai.010G246000, Gorai.010G246700, Gorai.010G246800,
Gorai.010G247100, Gorai.010G247300, Gorai.010G249900, Gorai.010G251200, Gorai.010G251300, Gorai.010G252600, Gorai.010G254400, Gorai.010G256000, Gorai.010G256900, Gorai.011G000400, Gorai.011G001500, Gorai.011G001800, Gorai.011G002900, Gorai.011G003100, Gorai.011G003500, Gorai.011G004100, Gorai.011G006100, Gorai.011G006300, Gorai.011G010200, Gorai.011G010300, Gorai.011G010700, Gorai.011G011900, Gorai.011G012700, Gorai.011G013400, Gorai.011G013700,
Gorai.011G014100, Gorai.011G015100, Gorai.011G016400, Gorai.011G016600, Gorai.011G017300, Gorai.011G018500, Gorai.011G018900, Gorai.011G019100, Gorai.011G021200, Gorai.011G021400, Gorai.011G022500, Gorai.011G022600, Gorai.011G024100, Gorai.011G025800, Gorai.011G028100, Gorai.011G028700, Gorai.011G030200, Gorai.011G030500, Gorai.011G032200, Gorai.011G032700, Gorai.011G034900, Gorai.011G035000, Gorai.011G036500, Gorai.011G036800, Gorai.011G037100,
Gorai.011G037600, Gorai.011G038600, Gorai.011G039100, Gorai.011G039500, Gorai.011G039700, Gorai.011G041400, Gorai.011G042000, Gorai.011G044900, Gorai.011G045200, Gorai.011G046000, Gorai.011G046400, Gorai.011G047100, Gorai.011G047200, Gorai.011G049400, Gorai.011G049500, Gorai.011G050300, Gorai.011G051500, Gorai.011G053300, Gorai.011G053800, Gorai.011G054000, Gorai.011G055100, Gorai.011G055200, Gorai.011G055600, Gorai.011G055900, Gorai.011G056300,
Gorai.011G057200, Gorai.011G058200, Gorai.011G058300, Gorai.011G061400, Gorai.011G061900, Gorai.011G062100, Gorai.011G063400, Gorai.011G064500, Gorai.011G065300, Gorai.011G068100, Gorai.011G068900, Gorai.011G070700, Gorai.011G073400, Gorai.011G074800, Gorai.011G076200, Gorai.011G076500, Gorai.011G077500, Gorai.011G078200, Gorai.011G078600, Gorai.011G079100, Gorai.011G079600, Gorai.011G079700, Gorai.011G082600, Gorai.011G083100, Gorai.011G083200,
Gorai.011G085100, Gorai.011G086100, Gorai.011G087000, Gorai.011G087700, Gorai.011G089100, Gorai.011G090000, Gorai.011G090600, Gorai.011G090900, Gorai.011G091800, Gorai.011G092500, Gorai.011G094300, Gorai.011G097700, Gorai.011G098500, Gorai.011G100300, Gorai.011G100400, Gorai.011G102400, Gorai.011G104900, Gorai.011G105100, Gorai.011G106700, Gorai.011G106800, Gorai.011G106900, Gorai.011G107100, Gorai.011G107600, Gorai.011G107700, Gorai.011G107900,
Gorai.011G108200, Gorai.011G108400, Gorai.011G109000, Gorai.011G110700, Gorai.011G111000, Gorai.011G115100, Gorai.011G116600, Gorai.011G117200, Gorai.011G117900, Gorai.011G118100, Gorai.011G118800, Gorai.011G118900, Gorai.011G119200, Gorai.011G119900, Gorai.011G120700, Gorai.011G122200, Gorai.011G122500, Gorai.011G123200, Gorai.011G123400, Gorai.011G124500, Gorai.011G126900, Gorai.011G127200, Gorai.011G127600, Gorai.011G128500, Gorai.011G128600,
Gorai.011G129000, Gorai.011G129100, Gorai.011G135200, Gorai.011G135700, Gorai.011G138700, Gorai.011G138800, Gorai.011G138900, Gorai.011G139300, Gorai.011G139700, Gorai.011G141100, Gorai.011G145900, Gorai.011G146000, Gorai.011G146800, Gorai.011G148900, Gorai.011G149300, Gorai.011G151800, Gorai.011G153200, Gorai.011G153500, Gorai.011G153900, Gorai.011G154800, Gorai.011G156200, Gorai.011G156900, Gorai.011G157600, Gorai.011G158500, Gorai.011G158900,
Gorai.011G159400, Gorai.011G160600, Gorai.011G161900, Gorai.011G165200, Gorai.011G165600, Gorai.011G166100, Gorai.011G166700, Gorai.011G167400, Gorai.011G167900, Gorai.011G168200, Gorai.011G169600, Gorai.011G170000, Gorai.011G170900, Gorai.011G171000, Gorai.011G171700, Gorai.011G171900, Gorai.011G173600, Gorai.011G173900, Gorai.011G174100, Gorai.011G175600, Gorai.011G177200, Gorai.011G178000, Gorai.011G178100, Gorai.011G178200, Gorai.011G178300,
Gorai.011G179200, Gorai.011G179500, Gorai.011G181200, Gorai.011G181300, Gorai.011G181400, Gorai.011G181800, Gorai.011G184000, Gorai.011G184100, Gorai.011G184200, Gorai.011G184800, Gorai.011G185100, Gorai.011G185400, Gorai.011G185600, Gorai.011G186700, Gorai.011G187600, Gorai.011G190400, Gorai.011G190600, Gorai.011G190800, Gorai.011G191000, Gorai.011G192400, Gorai.011G193100, Gorai.011G194000, Gorai.011G195100, Gorai.011G195200, Gorai.011G195300,
Gorai.011G195400, Gorai.011G195700, Gorai.011G195800, Gorai.011G198000, Gorai.011G198800, Gorai.011G199600, Gorai.011G199800, Gorai.011G200100, Gorai.011G200500, Gorai.011G201200, Gorai.011G202000, Gorai.011G202600, Gorai.011G203000, Gorai.011G203900, Gorai.011G205500, Gorai.011G207000, Gorai.011G207200, Gorai.011G207300, Gorai.011G208300, Gorai.011G208400, Gorai.011G208600, Gorai.011G209100, Gorai.011G210200, Gorai.011G210800, Gorai.011G211100,
Gorai.011G214100, Gorai.011G216200, Gorai.011G216400, Gorai.011G217700, Gorai.011G220200, Gorai.011G220500, Gorai.011G222000, Gorai.011G222600, Gorai.011G222700, Gorai.011G222800, Gorai.011G223300, Gorai.011G224000, Gorai.011G224400, Gorai.011G225900, Gorai.011G226000, Gorai.011G226800, Gorai.011G227400, Gorai.011G227900, Gorai.011G229000, Gorai.011G229200, Gorai.011G230400, Gorai.011G230700, Gorai.011G231800, Gorai.011G232000, Gorai.011G232800,
Gorai.011G233600, Gorai.011G234400, Gorai.011G235700, Gorai.011G235900, Gorai.011G236800, Gorai.011G236900, Gorai.011G237000, Gorai.011G239000, Gorai.011G239500, Gorai.011G240100, Gorai.011G240600, Gorai.011G240700, Gorai.011G241600, Gorai.011G242300, Gorai.011G242900, Gorai.011G243700, Gorai.011G244000, Gorai.011G244100, Gorai.011G244900, Gorai.011G245100, Gorai.011G245200, Gorai.011G247000, Gorai.011G247700, Gorai.011G248700, Gorai.011G249800,
Gorai.011G252400, Gorai.011G255300, Gorai.011G255400, Gorai.011G256300, Gorai.011G257000, Gorai.011G257300, Gorai.011G258100, Gorai.011G259400, Gorai.011G264500, Gorai.011G266300, Gorai.011G266400, Gorai.011G266900, Gorai.011G268200, Gorai.011G268300, Gorai.011G269100, Gorai.011G269200, Gorai.011G269800, Gorai.011G271000, Gorai.011G276000, Gorai.011G276400, Gorai.011G277300, Gorai.011G278500, Gorai.011G279500, Gorai.011G280000, Gorai.011G280500,
Gorai.011G280600, Gorai.011G281800, Gorai.011G285000, Gorai.011G287200, Gorai.011G288700, Gorai.011G288800, Gorai.011G289300, Gorai.011G289500, Gorai.011G290400, Gorai.011G290800, Gorai.011G291400, Gorai.011G292000, Gorai.011G292100, Gorai.011G292200, Gorai.011G292300, Gorai.011G293400, Gorai.011G294700, Gorai.011G294900, Gorai.011G295900, Gorai.011G296000, Gorai.012G000100, Gorai.012G002800, Gorai.012G003100, Gorai.012G003200, Gorai.012G004000,
Gorai.012G005400, Gorai.012G008100, Gorai.012G008500, Gorai.012G008600, Gorai.012G009000, Gorai.012G009200, Gorai.012G009700, Gorai.012G009900, Gorai.012G010400, Gorai.012G012400, Gorai.012G013100, Gorai.012G013200, Gorai.012G013500, Gorai.012G013900, Gorai.012G014300, Gorai.012G015000, Gorai.012G017600, Gorai.012G018000, Gorai.012G018700, Gorai.012G018800, Gorai.012G020500, Gorai.012G021200, Gorai.012G022000, Gorai.012G023900, Gorai.012G025200,
Gorai.012G026400, Gorai.012G026900, Gorai.012G027000, Gorai.012G028000, Gorai.012G028400, Gorai.012G028600, Gorai.012G029500, Gorai.012G030500, Gorai.012G031200, Gorai.012G031500, Gorai.012G031800, Gorai.012G032600, Gorai.012G033100, Gorai.012G033600, Gorai.012G034100, Gorai.012G035600, Gorai.012G036000, Gorai.012G037000, Gorai.012G040000, Gorai.012G040400, Gorai.012G040700, Gorai.012G041000, Gorai.012G041400, Gorai.012G041500, Gorai.012G044100,
Gorai.012G045300, Gorai.012G045700, Gorai.012G045800, Gorai.012G048100, Gorai.012G050200, Gorai.012G051200, Gorai.012G052300, Gorai.012G053000, Gorai.012G055300, Gorai.012G055800, Gorai.012G056700, Gorai.012G057800, Gorai.012G058400, Gorai.012G059100, Gorai.012G059300, Gorai.012G059900, Gorai.012G060500, Gorai.012G060600, Gorai.012G060800, Gorai.012G060900, Gorai.012G062600, Gorai.012G063000, Gorai.012G063800, Gorai.012G064200, Gorai.012G064500,
Gorai.012G064800, Gorai.012G065100, Gorai.012G065900, Gorai.012G066700, Gorai.012G067700, Gorai.012G068500, Gorai.012G070700, Gorai.012G072100, Gorai.012G072600, Gorai.012G074400, Gorai.012G076100, Gorai.012G079600, Gorai.012G080400, Gorai.012G082200, Gorai.012G082500, Gorai.012G082900, Gorai.012G083800, Gorai.012G085200, Gorai.012G086500, Gorai.012G087600, Gorai.012G088200, Gorai.012G088600, Gorai.012G088700, Gorai.012G089200, Gorai.012G089600,
Gorai.012G091800, Gorai.012G093500, Gorai.012G094800, Gorai.012G094900, Gorai.012G095400, Gorai.012G095500, Gorai.012G095800, Gorai.012G097800, Gorai.012G099900, Gorai.012G100200, Gorai.012G101600, Gorai.012G101700, Gorai.012G101900, Gorai.012G102800, Gorai.012G102900, Gorai.012G103400, Gorai.012G104100, Gorai.012G107400, Gorai.012G109000, Gorai.012G110400, Gorai.012G112200, Gorai.012G112400, Gorai.012G112600, Gorai.012G113400, Gorai.012G113500,
Gorai.012G115200, Gorai.012G116200, Gorai.012G119400, Gorai.012G119900, Gorai.012G120400, Gorai.012G120500, Gorai.012G121000, Gorai.012G122700, Gorai.012G122800, Gorai.012G123800, Gorai.012G124900, Gorai.012G126300, Gorai.012G127300, Gorai.012G127900, Gorai.012G129800, Gorai.012G130200, Gorai.012G130400, Gorai.012G131600, Gorai.012G132200, Gorai.012G132500, Gorai.012G132900, Gorai.012G133500, Gorai.012G133600, Gorai.012G135500, Gorai.012G137400,
Gorai.012G137600, Gorai.012G140300, Gorai.012G141000, Gorai.012G142900, Gorai.012G144000, Gorai.012G144500, Gorai.012G145500, Gorai.012G145900, Gorai.012G146400, Gorai.012G147100, Gorai.012G147200, Gorai.012G147900, Gorai.012G148000, Gorai.012G148200, Gorai.012G148800, Gorai.012G148900, Gorai.012G149200, Gorai.012G150500, Gorai.012G151200, Gorai.012G151300, Gorai.012G152900, Gorai.012G153900, Gorai.012G155000, Gorai.012G156100, Gorai.012G156900,
Gorai.012G157800, Gorai.012G158700, Gorai.012G158800, Gorai.012G159900, Gorai.012G160100, Gorai.012G160900, Gorai.012G161300, Gorai.012G161400, Gorai.012G161500, Gorai.012G163000, Gorai.012G163200, Gorai.012G164300, Gorai.012G166400, Gorai.012G167100, Gorai.012G168300, Gorai.012G169600, Gorai.012G169800, Gorai.012G170400, Gorai.012G170700, Gorai.012G170900, Gorai.012G172200, Gorai.012G172500, Gorai.012G172700, Gorai.012G173400, Gorai.012G174100,
Gorai.012G174300, Gorai.012G175000, Gorai.012G175700, Gorai.012G176000, Gorai.012G176500, Gorai.012G177100, Gorai.012G178400, Gorai.012G181100, Gorai.012G181700, Gorai.012G181800, Gorai.012G183700, Gorai.012G185600, Gorai.012G185800, Gorai.012G185900, Gorai.012G186700, Gorai.012G187000, Gorai.012G187400, Gorai.012G187700, Gorai.013G000500, Gorai.013G000600, Gorai.013G001100, Gorai.013G001400, Gorai.013G001800, Gorai.013G002900, Gorai.013G004600,
Gorai.013G006200, Gorai.013G008000, Gorai.013G008200, Gorai.013G008600, Gorai.013G008800, Gorai.013G009000, Gorai.013G009200, Gorai.013G010800, Gorai.013G011300, Gorai.013G012800, Gorai.013G013000, Gorai.013G013100, Gorai.013G015100, Gorai.013G017300, Gorai.013G017700, Gorai.013G022200, Gorai.013G022900, Gorai.013G023100, Gorai.013G023600, Gorai.013G024900, Gorai.013G025000, Gorai.013G028500, Gorai.013G029400, Gorai.013G030100, Gorai.013G032400,
Gorai.013G033700, Gorai.013G033800, Gorai.013G034500, Gorai.013G035400, Gorai.013G035600, Gorai.013G035800, Gorai.013G036500, Gorai.013G038100, Gorai.013G041700, Gorai.013G041800, Gorai.013G042000, Gorai.013G042400, Gorai.013G043400, Gorai.013G043500, Gorai.013G044000, Gorai.013G044300, Gorai.013G045700, Gorai.013G045800, Gorai.013G048000, Gorai.013G049000, Gorai.013G049500, Gorai.013G050000, Gorai.013G052000, Gorai.013G053400, Gorai.013G054800,
Gorai.013G055000, Gorai.013G055200, Gorai.013G056800, Gorai.013G057200, Gorai.013G059800, Gorai.013G061100, Gorai.013G063000, Gorai.013G063600, Gorai.013G063700, Gorai.013G064600, Gorai.013G064800, Gorai.013G064900, Gorai.013G067200, Gorai.013G067600, Gorai.013G068600, Gorai.013G069600, Gorai.013G070100, Gorai.013G071000, Gorai.013G071200, Gorai.013G074900, Gorai.013G076200, Gorai.013G078600, Gorai.013G080000, Gorai.013G080100, Gorai.013G080400,
Gorai.013G080700, Gorai.013G080800, Gorai.013G080900, Gorai.013G083800, Gorai.013G083900, Gorai.013G084000, Gorai.013G084300, Gorai.013G085000, Gorai.013G086400, Gorai.013G087300, Gorai.013G087500, Gorai.013G087700, Gorai.013G088500, Gorai.013G090000, Gorai.013G090600, Gorai.013G093400, Gorai.013G094900, Gorai.013G095300, Gorai.013G095400, Gorai.013G095500, Gorai.013G096300, Gorai.013G097600, Gorai.013G099000, Gorai.013G099700, Gorai.013G099800,
Gorai.013G100300, Gorai.013G102500, Gorai.013G104100, Gorai.013G104200, Gorai.013G104500, Gorai.013G104600, Gorai.013G104800, Gorai.013G105000, Gorai.013G105500, Gorai.013G105600, Gorai.013G105800, Gorai.013G106500, Gorai.013G106700, Gorai.013G107000, Gorai.013G107100, Gorai.013G110000, Gorai.013G110100, Gorai.013G111300, Gorai.013G113100, Gorai.013G113800, Gorai.013G114600, Gorai.013G118400, Gorai.013G119200, Gorai.013G119900, Gorai.013G120400,
Gorai.013G120900, Gorai.013G121400, Gorai.013G122200, Gorai.013G122400, Gorai.013G122600, Gorai.013G123300, Gorai.013G123400, Gorai.013G127400, Gorai.013G129200, Gorai.013G132500, Gorai.013G133300, Gorai.013G133500, Gorai.013G133800, Gorai.013G134100, Gorai.013G134300, Gorai.013G135100, Gorai.013G136700, Gorai.013G137900, Gorai.013G139700, Gorai.013G142200, Gorai.013G143500, Gorai.013G144500, Gorai.013G144700, Gorai.013G145500, Gorai.013G146300,
Gorai.013G147100, Gorai.013G147400, Gorai.013G148200, Gorai.013G148700, Gorai.013G149800, Gorai.013G150600, Gorai.013G150900, Gorai.013G151500, Gorai.013G153000, Gorai.013G153800, Gorai.013G154400, Gorai.013G155300, Gorai.013G156000, Gorai.013G156500, Gorai.013G156600, Gorai.013G157300, Gorai.013G157900, Gorai.013G158700, Gorai.013G160100, Gorai.013G160800, Gorai.013G161400, Gorai.013G162500, Gorai.013G164400, Gorai.013G166100, Gorai.013G166500,
Gorai.013G167500, Gorai.013G168900, Gorai.013G169600, Gorai.013G170000, Gorai.013G170300, Gorai.013G170600, Gorai.013G170900, Gorai.013G171300, Gorai.013G172000, Gorai.013G172200, Gorai.013G172500, Gorai.013G173200, Gorai.013G174500, Gorai.013G175200, Gorai.013G177100, Gorai.013G177300, Gorai.013G178500, Gorai.013G179200, Gorai.013G179700, Gorai.013G179800, Gorai.013G179900, Gorai.013G180500, Gorai.013G182100, Gorai.013G184300, Gorai.013G184500,
Gorai.013G184700, Gorai.013G185600, Gorai.013G185700, Gorai.013G185900, Gorai.013G186300, Gorai.013G186600, Gorai.013G186800, Gorai.013G187000, Gorai.013G187100, Gorai.013G187600, Gorai.013G188000, Gorai.013G189100, Gorai.013G189600, Gorai.013G189800, Gorai.013G191500, Gorai.013G191700, Gorai.013G192600, Gorai.013G192900, Gorai.013G193900, Gorai.013G195000, Gorai.013G195200, Gorai.013G196400, Gorai.013G196500, Gorai.013G197300, Gorai.013G197600,
Gorai.013G197700, Gorai.013G199700, Gorai.013G201400, Gorai.013G201700, Gorai.013G203400, Gorai.013G203900, Gorai.013G205300, Gorai.013G206500, Gorai.013G207500, Gorai.013G208500, Gorai.013G208700, Gorai.013G209000, Gorai.013G209600, Gorai.013G210100, Gorai.013G211600, Gorai.013G212400, Gorai.013G213300, Gorai.013G215100, Gorai.013G216100, Gorai.013G216500, Gorai.013G216700, Gorai.013G218600, Gorai.013G219500, Gorai.013G220700, Gorai.013G221300,
Gorai.013G222800, Gorai.013G223600, Gorai.013G225100, Gorai.013G226200, Gorai.013G227400, Gorai.013G228200, Gorai.013G229500, Gorai.013G229600, Gorai.013G229900, Gorai.013G231100, Gorai.013G231900, Gorai.013G232100, Gorai.013G232300, Gorai.013G232900, Gorai.013G233400, Gorai.013G234600, Gorai.013G234700, Gorai.013G235200, Gorai.013G237700, Gorai.013G240100, Gorai.013G242400, Gorai.013G242900, Gorai.013G243800, Gorai.013G244600, Gorai.013G245000,
Gorai.013G246500, Gorai.013G247900, Gorai.013G248200, Gorai.013G249300, Gorai.013G249900, Gorai.013G250600, Gorai.013G251700, Gorai.013G252600, Gorai.013G253500, Gorai.013G255000, Gorai.013G255600, Gorai.013G256400, Gorai.013G257500, Gorai.013G258100, Gorai.013G258700, Gorai.013G258800, Gorai.013G260200, Gorai.013G261900, Gorai.013G262600, Gorai.013G263100, Gorai.013G263700, Gorai.013G265700, Gorai.013G267100, Gorai.013G268100, Gorai.013G268900,
Gorai.013G269600, Gorai.013G269800, Gorai.013G271300, Gorai.013G271800, Gorai.N000800, Gorai.N001000, Gorai.N001600, Gorai.N002300, Gorai.N003200, Gorai.N003300, Gorai.N004700, Gorai.N006400, Gorai.N007600, Gorai.N008000, Gorai.N008500, Gorai.N011100, Gorai.N015500, Gorai.N015700, Gorai.N016700, Gorai.N017000, Gorai.N022400, Gorai.N023700, Gorai.N026200, Gorai.N026300
